MapMan bin: Protein homeostasis > ubiquitin-proteasome system > ubiquitin-fold protein conjugation > ubiquitin conjugation (ubiquitylation) > ubiquitin-ligase E3 activities > RING-domain E3 ligase activities > RING-H2-class ligase activities > ubiquitin protein ligase (RIE1)
Species: Arabidopsis thaliana
Database: MapMan bin assignment (PLAZA 5.0)
Identifier: 19.2.2.1.4.3.3.7
Parent bin: Protein homeostasis > ubiquitin-proteasome system > ubiquitin-fold protein conjugation > ubiquitin conjugation (ubiquitylation) > ubiquitin-ligase E3 activities > RING-domain E3 ligase activities > RING-H2-class ligase activities

Genes assigned to this bin (10):
- AT1G12760 (Zinc finger, C3HC4 type (RING finger) family protein)
- AT1G63170 (Zinc finger, C3HC4 type (RING finger) family protein)
- AT1G68070 (Zinc finger, C3HC4 type (RING finger) family protein)
- AT1G80400 (RING/U-box superfamily protein)
- AT3G61180 (RING/U-box superfamily protein)
- AT4G11680 (Zinc finger, C3HC4 type (RING finger) family protein)
- AT4G26580 (RING/U-box superfamily protein)
- AT4G32600 (C3H4 type zinc finger protein)
- AT5G55970 (RING/U-box superfamily protein)
- RIE1 (RING-finger protein for embryogenesi)
